Organism: Bacillus benzoevorans. Proteins placed by automatic annotation (unreviewed entries).

Member: molybdopterin molybdotransferase (EC 2.10.1.1). Genes: HNR53_001580 (A0A7X0LUZ1)
  adenylyl-molybdopterin + molybdate = Mo-molybdopterin + AMP + H(+) [RHEA:35047]
Member: GTP 3',8-cyclase (EC 4.1.99.22). Genes: moaA (HNR53_000109, A0A7X0HMW7)
  GTP + AH2 + S-adenosyl-L-methionine = (8S)-3',8-cyclo-7,8-dihydroguanosine 5'-triphosphate + 5'-deoxyadenosine + L-methionine + A + H(+) [RHEA:49576]
Member: cyclic pyranopterin monophosphate synthase (EC 4.6.1.17). Genes: moaC (HNR53_004314, A0A7X0LWZ1)
  (8S)-3',8-cyclo-7,8-dihydroguanosine 5'-triphosphate = cyclic pyranopterin phosphate + diphosphate [RHEA:49580]
Other members. Genes: HNR53_002137 (A0A7X0HRC9), HNR53_002334 (A0A7X0LWT1)

Pathway: molybdopterin biosynthesis (cofactor biosynthesis) in Bacillus benzoevorans.
